L-proline biosynthesis in Granulicella arctica

Class: Amino-acid biosynthesis. Proteins placed by automatic annotation (unreviewed entries).

Sub-pathway: L-glutamate 5-semialdehyde from L-ornithine
Step 1 of 1: ornithine aminotransferase (EC 2.6.1.13). Genes: rocD (HDF17_002603, A0A7Y9PJM8)
  a 2-oxocarboxylate + L-ornithine = L-glutamate 5-semialdehyde + an L-alpha-amino acid [RHEA:13877]

Sub-pathway: L-proline from L-glutamate 5-semialdehyde
Step 1 of 1: pyrroline-5-carboxylate reductase (EC 1.5.1.2). Genes: proC (HDF17_002277, A0A7Y9PHG1)
  L-proline + NAD(+) = (S)-1-pyrroline-5-carboxylate + NADH + 2 H(+) [RHEA:14105]
  L-proline + NADP(+) = (S)-1-pyrroline-5-carboxylate + NADPH + 2 H(+) [RHEA:14109]
